A KEGG organism pathway
Organism: Methanosarcina horonobensis (Prokaryotes > Archaea > Methanobacteriota > Methanosarcina)
Genes are placed on KEGG's reference pathway by orthology. The organism may not use every step.

Reaction sequence 1:
Step 1: L-Glutamate => N-Acetyl-L-glutamate. Acetyl-CoA + L-Glutamate <=> CoA + N-Acetyl-L-glutamate (R00259, EC 2.3.1.1). Catalysed by amino-acid N-acetyltransferase: MSHOH_0357, MSHOH_3886; glutamate N-acetyltransferase / amino-acid N-acetyltransferase: MSHOH_0976.
Step 2: N-Acetyl-L-glutamate => N-Acetyl-L-glutamate 5-phosphate. ATP + N-Acetyl-L-glutamate <=> ADP + N-Acetyl-L-glutamate 5-phosphate (R02649, EC 2.7.2.8). Catalysed by acetylglutamate kinase: MSHOH_0108.
Step 3: N-Acetyl-L-glutamate 5-phosphate => N-Acetyl-L-glutamate 5-semialdehyde. N-Acetyl-L-glutamate 5-semialdehyde + Orthophosphate + NADP+ <=> N-Acetyl-L-glutamate 5-phosphate + NADPH + H+ (R03443, EC 1.2.1.38). Catalysed by N-acetyl-gamma-glutamyl-phosphate reductase: MSHOH_0974.
Step 4: N-Acetyl-L-glutamate 5-semialdehyde => N-Acetylornithine. N-Acetylornithine + 2-Oxoglutarate <=> N-Acetyl-L-glutamate 5-semialdehyde + L-Glutamate (R02283, EC 2.6.1.11). Catalysed by acetylornithine/N-succinyldiaminopimelate aminotransferase: MSHOH_1021, MSHOH_4005.
Step 5: N-Acetylornithine <=> L-Ornithine. N-Acetylornithine + L-Glutamate <=> L-Ornithine + N-Acetyl-L-glutamate (R02282, EC 2.3.1.35). Catalysed by glutamate N-acetyltransferase / amino-acid N-acetyltransferase: MSHOH_0976.

Reaction sequence 2:
Step 1: Carbamoyl phosphate + L-Ornithine => L-Citrulline. Carbamoyl phosphate + L-Ornithine <=> Orthophosphate + L-Citrulline (R01398, EC 2.1.3.3). Catalysed by ornithine carbamoyltransferase: MSHOH_1378.
Step 2: L-Citrulline + L-Aspartate => N-(L-Arginino)succinate. ATP + L-Citrulline + L-Aspartate <=> AMP + Diphosphate + N-(L-Arginino)succinate (R01954, EC 6.3.4.5). Catalysed by argininosuccinate synthase: MSHOH_1559.
Step 3: N-(L-Arginino)succinate => L-Arginine + Fumarate. N-(L-Arginino)succinate <=> Fumarate + L-Arginine (R01086, EC 4.3.2.1). Catalysed by argininosuccinate lyase: MSHOH_3034.

Reaction sequence 3 (genes listed for only part of it):
Step 1: Ammonia => L-Glutamine. ATP + L-Glutamate + Ammonia <=> ADP + Orthophosphate + L-Glutamine (R00253, EC 6.3.1.2). Catalysed by glutamine synthetase: MSHOH_0439, MSHOH_1572.
Step 2: L-Glutamine => Carbamoyl phosphate. 2 ATP + L-Glutamine + HCO3- + H2O <=> 2 ADP + Orthophosphate + L-Glutamate + Carbamoyl phosphate (R00575, EC 6.3.5.5). Catalysed by carbamoyl-phosphate synthase large subunit: MSHOH_1560; carbamoyl-phosphate synthase small subunit: MSHOH_1561.
Step 3: Carbamoyl phosphate => L-Citrulline. Reaction R01398 (MSHOH_1378), as in step 1 of reaction sequence 2.
Step 4: L-Citrulline => N-(L-Arginino)succinate. Reaction R01954 (MSHOH_1559), as in step 2 of reaction sequence 2.
Step 5: N-(L-Arginino)succinate => L-Arginine. Reaction R01086 (MSHOH_3034), as in step 3 of reaction sequence 2.
Step 6: L-Arginine => CO2 + Ammonia. Reaction R13308. No gene is listed for this step.

Further reactions:
  L-Arginine => L-Ornithine + Urea. L-Arginine + H2O <=> L-Ornithine + Urea (R00551, EC 3.5.3.1). Catalysed by arginase: MSHOH_0926.
  L-Arginine <=> L-Citrulline. L-Arginine + H2O <=> L-Citrulline + Ammonia (R00552, EC 3.5.3.6). Catalysed by arginine deiminase: MSHOH_3425.
  L-Glutamine => Ammonia. L-Glutamine + H2O <=> L-Glutamate + Ammonia (R00256, EC 3.5.1.2, 6.3.5.5). Catalysed by carbamoyl-phosphate synthase large subunit: MSHOH_1560; carbamoyl-phosphate synthase small subunit: MSHOH_1561; phosphoribosylformylglycinamidine synthase subunit PurQ / glutaminase: MSHOH_1905.
  2-Oxoglutarate => L-Glutamate. L-Aspartate + 2-Oxoglutarate <=> Oxaloacetate + L-Glutamate (R00355, EC 2.6.1.1). Catalysed by aspartate aminotransferase: MSHOH_1264, MSHOH_2953.

Compounds on the reference map, across all species:
CO2; Ammonia; L-Glutamate; 2-Oxoglutarate; L-Aspartate; L-Arginine; L-Glutamine; L-Ornithine; Urea; Fumarate; Carbamoyl phosphate; L-Citrulline; N-Acetylornithine; N-Acetyl-L-glutamate; Urea-1-carboxylate; N-Acetyl-L-glutamate 5-semialdehyde; N-(L-Arginino)succinate; N-Acetyl-L-glutamate 5-phosphate; N-Acetyl-L-citrulline; LysW-L-glutamate; LysW-L-glutamyl 5-phosphate; LysW-L-glutamate 5-semialdehyde; LysW-L-ornithine

Name of this pathway: Arginine biosynthesis - Methanosarcina horonobensis
KEGG pathway mhor00220
Class: Metabolism > Amino acid metabolism

Modules complete in this genome:
  Ornithine biosynthesis, glutamate => ornithine (M00028)
  Arginine biosynthesis, ornithine => arginine (M00844)

Related pathways:
  Citrate cycle (TCA cycle); Pyrimidine metabolism; Alanine, aspartate and glutamate metabolism; Arginine and proline metabolism; D-Amino acid metabolism; Nitrogen metabolism
